Sphingolipid metabolism in Gossypium gossypioides

Class: Lipid metabolism. Proteins placed by automatic annotation (unreviewed entries).

Other members. Genes: Gogos_005490 (A0A7J9CZK5)
